Organism: Ovis aries

Receptors in cell-cell communication lists:
- EGFR: listed by ConnectomeDB2025; inferred from the human pair; PMID 9419975
- ERBB4: listed by ConnectomeDB2025; inferred from the human pair; PMID 9419975

Ligand: EREG